Clusters of the STRING functional association network
Organism: Arachis hypogaea

Mixed, incl. Ribosome maturation protein SDO1/SBDS, C-terminal domain, and Ribosomal protein L37ae: Ahy_B06g082057, Ahy_B03g065782, Ahy_B02g059075, Ahy_A09g046023, Ahy_A01g002985
Mixed, incl. Ribosome maturation protein SDO1/SBDS, C-terminal domain, and Ribosomal protein L37ae: Ahy_A01g003024, Ahy_B10g104248, Ahy_B04g073139, Ahy_A01g002345, Ahy_A01g004754
Mixed, incl. Ribosome maturation protein SDO1/SBDS, C-terminal domain, and Ribosomal protein L37ae: Ahy_B09g095323, Ahy_B07g088898, Ahy_B04g072771, Ahy_B01g052371, Ahy_A06g026085, Ahy_A04g020693, Ahy_A01g002575
Mostly uncharacterized, incl. Ribosomal protein L3, bacterial/organelle-type, and Ribosomal protein L25: Ahy_B10g103846, Ahy_B10g103867, Ahy_B10g104438, Ahy_B10g106017, Ahy_B10g106056, Ahy_B09g094616, Ahy_B09g095475, Ahy_B09g096238, Ahy_B08g093122, Ahy_B07g088805, Ahy_B06g086144, Ahy_B05g076468, Ahy_B04g069507, Ahy_B04g072219, Ahy_B03g063217, Ahy_B03g065666, Ahy_B03g065841, Ahy_B02g060422, Ahy_A09g045519, Ahy_A09g045978, Ahy_A08g040150, Ahy_A07g031667, Ahy_A07g036480, Ahy_A06g026643, Ahy_A06g029063, Ahy_A06g030703, Ahy_A05g023251, Ahy_A04g018540, Ahy_A04g018717, Ahy_A04g018991, Ahy_A04g021582, Ahy_A03g016175, Ahy_A01g001343, Ahy_A01g003641, Ahy_A01g004121, Ahy_A01g004134, Ahy_A01g004908
Mostly uncharacterized, incl. Ribosomal protein L25, and Ribosomal protein L19: Ahy_B10g103867, Ahy_B10g104438, Ahy_B09g094616, Ahy_B09g095475, Ahy_B09g096238, Ahy_B08g093122, Ahy_B07g088805, Ahy_B06g086144, Ahy_B04g072219, Ahy_B03g063217, Ahy_B03g065666, Ahy_B03g065841, Ahy_B02g060422, Ahy_A09g045519, Ahy_A09g045978, Ahy_A08g040150, Ahy_A07g036480, Ahy_A06g026643, Ahy_A06g029063, Ahy_A05g023251, Ahy_A04g018717, Ahy_A04g021582, Ahy_A03g016175, Ahy_A01g001343, Ahy_A01g003641, Ahy_A01g004121, Ahy_A01g004908
Mostly uncharacterized, incl. Ribosomal protein L31, and Ribosomal protein L6, bacterial-type: Ahy_B10g103867, Ahy_B09g095475, Ahy_B08g093122, Ahy_B06g086144, Ahy_B04g072219, Ahy_B03g065841, Ahy_B02g060422, Ahy_A09g045519, Ahy_A09g045978, Ahy_A08g040150, Ahy_A07g036480, Ahy_A06g026643, Ahy_A05g023251, Ahy_A04g018717, Ahy_A04g021582, Ahy_A03g016175, Ahy_A01g001343, Ahy_A01g003641, Ahy_A01g004908
Mixed, incl. Ribosomal protein L6, bacterial-type, and Ribosomal protein L5, bacterial-type: Ahy_B09g095475, Ahy_B08g093122, Ahy_B04g072219, Ahy_B03g065841, Ahy_B02g060422, Ahy_A09g045978, Ahy_A07g036480, Ahy_A06g026643, Ahy_A04g021582, Ahy_A01g001343
Mixed, incl. Ribosomal protein L6, bacterial-type, and Ribosomal protein L5, bacterial-type: Ahy_B09g095475, Ahy_B08g093122, Ahy_B04g072219, Ahy_B02g060422, Ahy_A04g021582
Mixed, incl. Ribosomal protein L31, and Ribosomal protein S9, bacterial/plastid: Ahy_B06g086144, Ahy_A05g023251, Ahy_A03g016175, Ahy_A01g003641, Ahy_A01g004908
Mixed, incl. Ribosomal protein L36, and L21-like superfamily: Ahy_B09g094616, Ahy_B07g088805, Ahy_B03g063217, Ahy_B03g065666, Ahy_A01g004121
Mixed, incl. 50S ribosomal protein uL4, and Ribosomal protein L22, bacterial/chloroplast-type: Ahy_B10g103846, Ahy_B10g106056, Ahy_B04g069507, Ahy_A06g030703, Ahy_A01g004134
Mostly uncharacterized, incl. Ribosomal protein L6, conserved site, and Ribosomal protein L11, bacterial-type: Ahy_B09g094548, Ahy_B09g095372, Ahy_B09g095819, Ahy_B09g098539, Ahy_B08g092889, Ahy_A07g031593, Ahy_B07g088718, Ahy_B06g080147, Ahy_B06g086148, Ahy_B05g074748, Ahy_B04g069011, Ahy_B04g069348, Ahy_B04g071188, Ahy_B04g072949, Ahy_B03g062266, Ahy_B03g067465, Ahy_B03g067646, Ahy_B02g061167, Ahy_B01g051498, Ahy_B01g052652, Ahy_B01g054968, Ahy_A10g048452, Ahy_A10g048973, Ahy_A09g045902, Ahy_A08g040042, Ahy_A07g031051, Ahy_A06g026846, Ahy_A05g022221, Ahy_A04g018107, Ahy_A03g011568, Ahy_A03g014023, Ahy_A02g007152, Ahy_A02g007942, Ahy_A02g009939, Ahy_A01g000499
Mostly uncharacterized, incl. Ribosomal protein L36, and Ribosomal protein L31: Ahy_B09g098539, Ahy_B08g092889, Ahy_A07g031593, Ahy_B06g086148, Ahy_B05g074748, Ahy_B04g069348, Ahy_B04g071188, Ahy_B04g072949, Ahy_B03g067646, Ahy_B01g054968, Ahy_A10g048452, Ahy_A09g045902, Ahy_A07g031051, Ahy_A06g026846, Ahy_A03g011568, Ahy_A02g007152, Ahy_A01g000499
Mostly uncharacterized, incl. Ribosomal protein L36, and Ribosomal protein L31: Ahy_B09g098539, Ahy_B08g092889, Ahy_B06g086148, Ahy_B05g074748, Ahy_B03g067646, Ahy_B01g054968, Ahy_A10g048452, Ahy_A09g045902, Ahy_A06g026846, Ahy_A03g011568, Ahy_A02g007152, Ahy_A01g000499
Mixed, incl. Ribosomal protein L36, and Ribosomal protein L31: Ahy_B06g086148, Ahy_B05g074748, Ahy_B03g067646, Ahy_B01g054968, Ahy_A03g011568, Ahy_A01g000499
Mostly uncharacterized, incl. Ribosomal protein L1, and Ribosomal protein L6, bacterial-type: Ahy_B09g094548, Ahy_B09g095372, Ahy_B09g095819, Ahy_B07g088718, Ahy_B06g080147, Ahy_B04g069011, Ahy_B03g062266, Ahy_B03g067465, Ahy_B01g051498, Ahy_B01g052652, Ahy_A10g048973, Ahy_A08g040042, Ahy_A05g022221, Ahy_A04g018107, Ahy_A03g014023, Ahy_A02g009939
Mostly uncharacterized, incl. Ribosomal protein L6, bacterial-type, and Ribosomal protein L5, bacterial-type: Ahy_B09g095819, Ahy_B07g088718, Ahy_B06g080147, Ahy_B04g069011, Ahy_B01g051498, Ahy_B01g052652, Ahy_A10g048973, Ahy_A08g040042, Ahy_A04g018107, Ahy_A03g014023, Ahy_A02g009939
Mixed, incl. Ribosomal protein L6, bacterial-type, and Ribosomal protein L5, bacterial-type: Ahy_B06g080147, Ahy_B04g069011, Ahy_A08g040042, Ahy_A04g018107, Ahy_A03g014023
Mixed, incl. Photosystem II PsbI, and Ribosomal protein S14, conserved site: rps14, Ahy_B10g102922, Ahy_A09g044141, Ahy_A04g017738, Ahy_A04g019461, Ahy_A04g019854
Mixed, incl. SecY conserved site, and Ribosomal protein S12, bacterial-type: Ahy_B08g092270, Ahy_B08g093602, Ahy_B06g079897, Ahy_B06g080740, Ahy_B06g081395, Ahy_B06g082426, Ahy_B02g058691, Ahy_B02g059661, Ahy_B02g061357, Ahy_A09g045949, Ahy_A08g038868, Ahy_A07g031719, Ahy_A06g028477, Ahy_A04g019855, Ahy_A03g014814
Mixed, incl. SecY conserved site, and Ribosomal protein S10, eukaryotic/archaeal: Ahy_B08g092270, Ahy_B08g093602, Ahy_B06g079897, Ahy_B06g080740, Ahy_B06g081395, Ahy_B02g058691, Ahy_B02g061357, Ahy_A09g045949, Ahy_A06g028477, Ahy_A03g014814
Mixed, incl. Ribosomal protein S10, eukaryotic/archaeal, and Eukaryotic translation initiation factor 1A: Ahy_B08g093602, Ahy_B06g079897, Ahy_B06g081395, Ahy_B02g058691, Ahy_A06g028477
Mixed, incl. Translation initiation factor IF-1, and Ribosomal protein S5, bacterial-type: Ahy_B10g101078, Ahy_B10g101808, Ahy_B04g073355, Ahy_A10g048502, Ahy_A10g049406, Ahy_A09g043262, Ahy_A06g030679, Ahy_A04g019917
Mixed, incl. Ribosomal protein S13, bacterial-type, and Plug domain of Sec61p: A0A444WPH1, Ahy_B06g082470, Ahy_B03g061676, Ahy_B03g067009, Ahy_A03g012734
Mixed, incl. Ribosomal protein L9, C-terminal, and Ribosomal L28 family: Ahy_B04g069962, Ahy_B04g071900, Ahy_B01g053083, Ahy_A07g034652, Ahy_A01g002162
Mixed, incl. Organellar small ribosomal subunit, and Mitochondrial ribosomal protein L27: Ahy_B08g090848, Ahy_B06g086060, Ahy_B03g066814, Ahy_B02g057406, Ahy_A10g047186, Ahy_A09g041542, Ahy_A09g042526, Ahy_A09g043809, Ahy_A09g045846, Ahy_A09g046002, Ahy_A06g026446, Ahy_A05g021940, Ahy_A05g022956, Ahy_A04g018409, Ahy_A04g020076, Ahy_A02g007940, Ahy_A02g008620, Ahy_A02g009905, Ahy_A01g001647, Ahy_A01g002668, Ahy_A01g004307
Mixed, incl. Organellar small ribosomal subunit, and Ribosomal protein S15, bacterial-type: Ahy_B08g090848, Ahy_B06g086060, Ahy_A09g043809, Ahy_A06g026446, Ahy_A05g021940, Ahy_A05g022956, Ahy_A04g020076, Ahy_A02g007940, Ahy_A02g009905, Ahy_A01g001647, Ahy_A01g004307
Mixed, incl. Ribosomal protein S15, bacterial-type, and Ribosomal protein S23/S29, mitochondrial: Ahy_B06g086060, Ahy_A05g021940, Ahy_A05g022956, Ahy_A04g020076, Ahy_A01g001647, Ahy_A01g004307
Mixed, incl. Mitochondrial ribosomal protein L27, and 39S ribosomal protein L46, mitochondrial: Ahy_B03g066814, Ahy_B02g057406, Ahy_A10g047186, Ahy_A09g041542, Ahy_A09g042526, Ahy_A09g046002, Ahy_A01g002668
Mixed, incl. Ribosomal protein L9, C-terminal, and Ribosomal L28 family: A0A444WNZ7, Ahy_B07g088260, Ahy_B04g071762, Ahy_A09g043817, Ahy_A02g006768
Mixed, incl. Ribosomal protein L7/L12, oligomerisation, and Ribosomal protein L9, C-terminal: Ahy_B10g100397, Ahy_B08g093479, Ahy_B05g074532, Ahy_B01g053918, Ahy_A08g040742
Mitochondrial ribosome, and Mitochondrial ribosomal subunit S27: Ahy_B10g102923, Ahy_B10g104783, Ahy_B09g095255, Ahy_B09g098103, Ahy_B06g083223, Ahy_B05g077885, Ahy_B05g078928, Ahy_B04g073126, Ahy_B02g057249, Ahy_B02g057237, Ahy_B01g051680, Ahy_B01g053344, Ahy_B01g056593, Ahy_A10g050838, Ahy_A09g043816, Ahy_A09g044525, Ahy_A09g046125, Ahy_A07g033473, Ahy_A07g035695, Ahy_A06g026612, Ahy_A03g010261, Ahy_A02g008535, Ahy_A02g008757, Ahy_A02g009352, Ahy_A02g009848, Ahy_A01g000247, Ahy_A01g004659
Mitochondrial ribosome, and DNA-directed RNA polymerase, alpha subunit: Ahy_B10g102923, Ahy_B10g104783, Ahy_B09g098103, Ahy_B06g083223, Ahy_B05g077885, Ahy_B05g078928, Ahy_B04g073126, Ahy_B01g051680, Ahy_B01g056593, Ahy_A10g050838, Ahy_A09g044525, Ahy_A09g046125, Ahy_A07g033473, Ahy_A07g035695, Ahy_A03g010261, Ahy_A02g008535, Ahy_A02g009352, Ahy_A02g009848, Ahy_A01g000247, Ahy_A01g004659
Mixed, incl. Mitochondrial small ribosomal subunit, and Mitochondrial ribosomal protein L27: Ahy_B10g102923, Ahy_B09g098103, Ahy_B05g078928, Ahy_B04g073126, Ahy_B01g051680, Ahy_A10g050838, Ahy_A09g044525, Ahy_A07g033473, Ahy_A03g010261, Ahy_A02g008535, Ahy_A02g009352, Ahy_A02g009848, Ahy_A01g000247, Ahy_A01g004659
Mixed, incl. Ribosomal protein S23/S29, mitochondrial, and Ribosomal protein S14, conserved site: Ahy_B09g098103, Ahy_B05g078928, Ahy_B04g073126, Ahy_B01g051680, Ahy_A03g010261
Mixed, incl. Mitochondrial ribosomal protein L27, and 39S ribosomal protein L46, mitochondrial: Ahy_A09g044525, Ahy_A07g033473, Ahy_A02g009848, Ahy_A01g000247, Ahy_A01g004659
Mixed, incl. Ribosomal protein L34, conserved site, and Mitochondrial ribosomal subunit S27: Ahy_B09g095255, Ahy_B02g057249, Ahy_B01g053344, Ahy_A09g043816, Ahy_A06g026612, Ahy_A02g008757
Mixed, incl. Ribosomal protein S15, bacterial-type, and KH domain: Ahy_B10g106328, Ahy_B08g092963, Ahy_B04g069211, Ahy_A09g042923, Ahy_A09g046672
Mixed, incl. GTP-binding protein Era, and Nucleoside diphosphate kinase, active site: Ahy_B10g102293, Ahy_B10g102656, Ahy_B10g103674, Ahy_B09g095348, Ahy_B07g086984, Ahy_B03g064435, Ahy_A10g046939, Ahy_A10g049084, Ahy_A09g043808, Ahy_A09g043805, Ahy_A09g046705, Ahy_A06g027977, Ahy_A04g021435, Ahy_A03g012846, Ahy_A02g008348
Mixed, incl. KH domain, and Nucleoside diphosphate kinase, active site: Ahy_B10g102293, Ahy_B10g102656, Ahy_B10g103674, Ahy_B09g095348, Ahy_B07g086984, Ahy_A10g049084, Ahy_A09g043808, Ahy_A06g027977, Ahy_A03g012846, Ahy_A02g008348
